Organism: Prunus persica
Source: PlantRegMap
Method: promoter motif matches that lie in conserved elements or pass the FunTFBS conservation filter

Targets with a motif in a conserved element (20):
Prupe.1G023700, Prupe.2G033500, Prupe.2G098000, Prupe.2G137700, Prupe.3G010500, Prupe.3G041900, Prupe.3G093100, Prupe.3G103900, Prupe.3G125500, Prupe.3G243500, Prupe.4G004900, Prupe.4G036800, Prupe.4G066000, Prupe.5G013100, Prupe.5G174000, Prupe.6G052600, Prupe.6G178800, Prupe.7G001700, Prupe.7G144800, Prupe.8G091900

Regulon: Prupe.7G138100 targets
